Organism: Candidatus Pantoea varia. Proteins placed by automatic annotation (unreviewed entries).

Sub-pathway: malonyl-CoA from acetyl-CoA
Step 1 of 1: biotin carboxylase (EC 6.3.4.14). Genes: SAMN05428971_3740 (A0A1I5GHB5)
  N(6)-biotinyl-L-lysyl-[protein] + hydrogencarbonate + ATP = N(6)-carboxybiotinyl-L-lysyl-[protein] + ADP + phosphate + H(+) [RHEA:13501]
Step 1 of 1: acetyl-CoA carboxytransferase (EC 2.1.3.15). Genes: accD (SAMN05428971_0303, A0A1I4WRQ5), accA (SAMN05428971_2697, A0A1I5DG82)
  N(6)-carboxybiotinyl-L-lysyl-[protein] + acetyl-CoA = N(6)-biotinyl-L-lysyl-[protein] + malonyl-CoA [RHEA:54728]

Pathway: malonyl-CoA biosynthesis (lipid metabolism) in Candidatus Pantoea varia.
